# Monobactam biosynthesis - Thalassospira lucentensis
KEGG pathway tlu00261
Organism: Thalassospira lucentensis (Prokaryotes > Bacteria > Alphaproteobacteria > Thalassospira)
Genes are placed on KEGG's reference pathway by orthology. The organism may not use every step.
Class: Metabolism > Biosynthesis of other secondary metabolites

Monobactams are beta-lactam antibiotics containing a monocyclic beta-lactam nucleus, which is structurally different from penicillin and cephalosporin core structures with another fused ring. This diagram shows biosynthesis of nocardicin A, a naturally occurring monobactam, via the pentapeptide formed by condensation of L-4-hydroxyphenylglycine (L-pHPG), L-arginine and L-serine. Other naturally occurring monobactams are also shown but the biosynthetic pathway is not yet fully characterized. Sulfazecin and other 3-aminomonobactamic acid derivatives are derived from serine or threonine, and tabtoxinine-beta-lactam is a phytotoxin. Aztreonam, a synthetic monobactam originally isolated as SQ 26,180 from Chromobacterium violaceum, is the first clinically used monobactam.

Reactions
* L-Aspartate => 4-Phospho-L-aspartate. ATP + L-Aspartate <=> ADP + 4-Phospho-L-aspartate (R00480, EC 2.7.2.4). Catalysed by aspartate kinase: R1T41_02325, R1T41_18390.
* Sulfate => Adenylyl sulfate. ATP + Sulfate <=> Diphosphate + Adenylyl sulfate (R00529, EC 2.7.7.4). Catalysed by bifunctional enzyme CysN/CysC: cysN (R1T41_21735); sulfate adenylyltransferase subunit 2: cysD (R1T41_21730).
* Pyruvate + L-Aspartate 4-semialdehyde => (2S,4S)-4-Hydroxy-2,3,4,5-tetrahydrodipicolinate. L-Aspartate 4-semialdehyde + Pyruvate <=> (2S,4S)-4-Hydroxy-2,3,4,5-tetrahydrodipicolinate + H2O (R10147, EC 4.3.3.7). Catalysed by 4-hydroxy-tetrahydrodipicolinate synthase: R1T41_01310, dapA (R1T41_18820), dapA (R1T41_20310).
* (2S,4S)-4-Hydroxy-2,3,4,5-tetrahydrodipicolinate => 2,3,4,5-Tetrahydrodipicolinate. 2,3,4,5-Tetrahydrodipicolinate + NAD+ + H2O <=> (2S,4S)-4-Hydroxy-2,3,4,5-tetrahydrodipicolinate + NADH + H+ (R04198, EC 1.17.1.8). Catalysed by 4-hydroxy-tetrahydrodipicolinate reductase: dapB (R1T41_07210).
* (2S,4S)-4-Hydroxy-2,3,4,5-tetrahydrodipicolinate => 2,3,4,5-Tetrahydrodipicolinate. 2,3,4,5-Tetrahydrodipicolinate + NADP+ + H2O <=> (2S,4S)-4-Hydroxy-2,3,4,5-tetrahydrodipicolinate + NADPH + H+ (R04199, EC 1.17.1.8). Catalysed by 4-hydroxy-tetrahydrodipicolinate reductase: dapB.

Other genes on the map
* R1T41_09235: aspartate-semialdehyde dehydrogenase [K00133; EC 1.2.1.11]
* R1T41_10035: aspartate-semialdehyde dehydrogenase [K00133; EC 1.2.1.11]
